Organism: Megasphaera vaginalis (ex Srinivasan et al. 2021). Proteins placed by automatic annotation (unreviewed entries).

Sub-pathway: ADP-L-glycero-beta-D-manno-heptose from D-glycero-beta-D-manno-heptose 7-phosphate
Step 1 of 4: D-glycero-beta-D-manno-heptose-7-phosphate kinase (EC 2.7.1.167); D-glycero-beta-D-manno-heptose 1-phosphate adenylyltransferase (EC 2.7.7.70). Genes: hldE (HMPREF1250_2244, U7US99)
  D-glycero-beta-D-manno-heptose 7-phosphate + ATP = D-glycero-beta-D-manno-heptose 1,7-bisphosphate + ADP + H(+) [RHEA:27473]
  D-glycero-beta-D-manno-heptose 1-phosphate + ATP + H(+) = ADP-D-glycero-beta-D-manno-heptose + diphosphate [RHEA:27465]
Step 4 of 4: ADP-glyceromanno-heptose 6-epimerase (EC 5.1.3.20). Genes: rfaD (HMPREF1250_2243, U7UR41)
  ADP-D-glycero-beta-D-manno-heptose = ADP-L-glycero-beta-D-manno-heptose [RHEA:17577]

Pathway: ADP-L-glycero-beta-D-manno-heptose biosynthesis (nucleotide-sugar biosynthesis) in Megasphaera vaginalis (ex Srinivasan et al. 2021).
